A KEGG organism pathway
Organism: Pempheris klunzingeri (Eukaryotes > Animals > Fishes > other Teleostei)
Projected from a reference pathway through KEGG orthologs, so not all of it need apply to this organism.
Only part of this genome's gene assignments is listed here.

[Reactions]
- Riboflavin => FMN. ATP + Riboflavin <=> ADP + FMN (R00549, EC 2.7.1.26). Catalysed by riboflavin kinase: rfk (139203770).
- FMN => FAD. ATP + FMN <=> Diphosphate + FAD (R00161, EC 2.7.7.2). Catalysed by FAD synthetase: flad1 (139205151).
- FMN => Riboflavin. FMN + H2O <=> Riboflavin + Orthophosphate (R00548, EC 3.1.3.2). Catalysed by tartrate-resistant acid phosphatase type 5: acp5a (139224829).
- FAD => FMN. FAD + H2O <=> AMP + FMN (R00160, EC 3.6.1.9). Catalysed by ectonucleotide pyrophosphatase/phosphodiesterase family member 1/3: 139215468, enpp1 (139217452).

The pathway described above: Riboflavin metabolism - Pempheris klunzingeri
KEGG pathway pklu00740
Class: Metabolism > Metabolism of cofactors and vitamins
